Nitrogen metabolism in Erysiphe pulchra

Class: Energy metabolism. Proteins placed by automatic annotation (unreviewed entries).

Member: glutamate synthase (NADH) (EC 1.4.1.14). Genes: EPUL_001593 (A0A2S4PVG4)
  2 L-glutamate + NAD(+) = L-glutamine + 2-oxoglutarate + NADH + H(+) [RHEA:13753]
